Organism: Hydra vulgaris. Proteins placed by automatic annotation (unreviewed entries).

Other members. Genes: GMPS (T2MEY6)

Pathway: GMP biosynthesis (purine metabolism) in Hydra vulgaris.
